Tyrosine metabolism in Poseidonocella pacifica DSM 29316
Subsystem of EMBL GEMs Poseidonocella pacifica DSM 29316, a genome-scale metabolic model of Poseidonocella pacifica DSM 29316. It holds 3 reactions and 2 genes.
The model file names no subsystems; reactions are grouped by the subsystem or pathway that their identifiers have in BiGG, VMH, KEGG or MetaCyc, so a group may be only a fragment of its pathway.

- H2O + NAD+ + 2-Hydroxy-5-carboxymethylmuconate-Semialdehyde => 2 H+ + NADH + 5-Carboxymethyl-2-hydroxymuconate in the cytosol. 4 carboxy 2 hydroxymuconate 6 semialdehyde dehydrogenase (EC 1.2.1.60), no gene assigned.
- 2-Hydroxyhepta-2-4-dienedioate <=> 2-Oxohept-3-ene-1,7-dioate in the cytosol. 2-hydroxyhepta-2,4-diene-1,7-dioate isomerase, encoded by WP_092060096.1 or WP_092066396.1.
- H2O + 2-Oxohept-3-ene-1,7-dioate => 2,4-Dihydroxyhept-2-enedioate in the cytosol. 2-oxo-hept-3-ene-1,7-dioate hydratase (EC 4.2.1.-), no gene assigned.

Genes: WP_092060096.1, WP_092066396.1